A KEGG organism pathway
Organism: Paenisporosarcina cavernae (Prokaryotes > Bacteria > Bacilli > Paenisporosarcina)
Genes are placed on KEGG's reference pathway by orthology. The organism may not use every step.
Only part of this genome's gene assignments is listed here.

[Reactions]
  Ammonia => L-Glutamine. ATP + L-Glutamate + Ammonia <=> ADP + Orthophosphate + L-Glutamine (R00253, EC 6.3.1.2). Catalysed by glutamine synthetase: glnA (D3873_05300).
  L-Glutamine => Carbamoyl phosphate. 2 ATP + L-Glutamine + HCO3- + H2O <=> 2 ADP + Orthophosphate + L-Glutamate + Carbamoyl phosphate (R00575, EC 6.3.5.5). Catalysed by carbamoyl-phosphate synthase small subunit: D3873_04545.
  L-Arginine => L-Ornithine + Urea. L-Arginine + H2O <=> L-Ornithine + Urea (R00551, EC 3.5.3.1). Catalysed by arginase: rocF (D3873_12265).
  L-Glutamine => Ammonia. L-Glutamine + H2O <=> L-Glutamate + Ammonia (R00256, EC 3.5.1.2, 6.3.5.5). Catalysed by glutaminase: glsA (D3873_01410); carbamoyl-phosphate synthase small subunit: D3873_04545; phosphoribosylformylglycinamidine synthase subunit PurQ / glutaminase: purQ (D3873_10790).
  2-Oxoglutarate => L-Glutamate. L-Aspartate + 2-Oxoglutarate <=> Oxaloacetate + L-Glutamate (R00355, EC 2.6.1.1). Catalysed by aspartate aminotransferase: D3873_05775.

Name of this pathway: Arginine biosynthesis - Paenisporosarcina cavernae
KEGG pathway paek00220
Class: Metabolism > Amino acid metabolism
